# Peroxisome - Paenalcaligenes hominis
KEGG pathway phn04146
Organism: Paenalcaligenes hominis (Prokaryotes > Bacteria > Betaproteobacteria > Paenalcaligenes)
The steps and any description are KEGG's general ones. This genome's genes are matched to them by orthology.
Class: Cellular Processes > Transport and catabolism

Genes
* PAEH1_06745: long-chain fatty acid--CoA ligase [K01897; EC 6.2.1.3]
* PAEH1_05630: NADP-dependent isocitrate dehydrogenase [K00031; EC 1.1.1.42]
* PAEH1_05665: hydroxymethylglutaryl-CoA lyase [K01640; EC 4.1.3.4]
* PAEH1_07500: hydroxymethylglutaryl-CoA lyase [K01640; EC 4.1.3.4]
* PAEH1_00415: catalase HPII [K03781; EC 1.11.1.6]
* PAEH1_06470: catalase [K03781; EC 1.11.1.6]
* PAEH1_03270: superoxide dismutase [K04564; EC 1.15.1.1]
